Organism: Mus musculus (translated from human by orthology)

Regulation collected from pathway and interaction resources:
Ube3a (Ubiquitin-protein ligase E3A) inhibits [this gene product] [HINT, Lit-BM-17, SIGNOR; PMID 17131388, 21988832]
Src (Proto-oncogene tyrosine-protein kinase Src) inhibits [this gene product] [PhosphoSite, SIGNOR, iPTMnet; PMID 22238675]
Signalling regulators without a cited paper, each activates [this gene product]: Apc, Ccnt1, Ccnt2, Cdk9, Ctdp1, Ifna1, Ifna11, Ifna12, Ifna13, Ifna14, Ifna15, Ifna16, Ifna2, Ifna4, Ifna5, Ifna6, Ifna7, Ifna9, Ifnab, Il4, Nr3c2 [Wang]
Signalling regulators without a cited paper, each inhibits [this gene product]: Il10 [Wang]
Tbx21 (T-box transcription factor TBX21) induces transcription of [this gene product] [TRRUST, DoRothEA confidence D; PMID 21930963]
Phosphorylation at Tyr14 by Src [SIGNOR; PMID 22238675]
Binding partners, no direction known: Aamp [HPRD, SPIKE; PMID 16169070]; Arpc4 [HPRD, SPIKE; PMID 16169070]; Dnaja1 [HPRD, SPIKE; PMID 16169070]; Eprs1 [HPRD, SPIKE; PMID 16169070]; Frmd5 [HPRD, SPIKE; PMID 16169070]; Gstm4 [HPRD, SPIKE; PMID 16169070]; Hdac11 [HPRD, SPIKE; PMID 16169070]; Mta1 [HPRD, SPIKE; PMID 16169070]; Nelfb [HINT, SPIKE, Wang; PMID 12612062, 30135580, 33961781, 34762484, 36869814, 38401543, 17353931]; Nelfe [HINT, SPIKE, Wang; PMID 12612062, 33961781, 17353931]; Serf2 [HPRD, SPIKE; PMID 16169070, 16713569]; Smad4 [HPRD, SPIKE; PMID 15231748, 16189514]

Target: Nelfcd
Identifier: Q922L6
Protein name: Negative elongation factor D